Organism: Mus musculus (translated from human by orthology)
Modification: phosphorylation
Evidence: text mining, prediction, high-throughput screens or automatic expansion of pathway diagrams; not curated as such by hand; the effect may be indirect

Proteins and sites reported downstream:
- Becn1: Ser14 [Sparser]
- Sqstm1: Ser405 [REACH, Sparser; PMID 27404485]

Upstream protein: Sesn2
Protein name: Sestrin-2